L-valine biosynthesis in Sphingomonas montanisoli

Class: Amino-acid biosynthesis. Proteins placed by automatic annotation (unreviewed entries).

Sub-pathway: L-valine from pyruvate
Step 1 of 4: acetolactate synthase (EC 2.2.1.6). Genes: FYJ91_00610 (A0A5D9C9U4), ilvN (FYJ91_00605, A0A5D9CBK9)
  2 pyruvate + H(+) = (2S)-2-acetolactate + CO2 [RHEA:25249]
Step 2 of 4: ketol-acid reductoisomerase (NADP(+)) (EC 1.1.1.86); ketol-acid reductoisomerase [NAD(P)(+)] (EC 1.1.1.383). Genes: ilvC (FYJ91_00600, A0A5D9CBE9)
  (2R)-2,3-dihydroxy-3-methylbutanoate + NADP(+) = (2S)-2-acetolactate + NADPH + H(+) [RHEA:22068]
  (2R,3R)-2,3-dihydroxy-3-methylpentanoate + NADP(+) = (S)-2-ethyl-2-hydroxy-3-oxobutanoate + NADPH + H(+) [RHEA:13493]
Step 3 of 4: dihydroxy-acid dehydratase (EC 4.2.1.9). Genes: ilvD (FYJ91_11050, A0A5D9CD71)
  (2R)-2,3-dihydroxy-3-methylbutanoate = 3-methyl-2-oxobutanoate + H2O [RHEA:24809]
  (2R,3R)-2,3-dihydroxy-3-methylpentanoate = (S)-3-methyl-2-oxopentanoate + H2O [RHEA:27694]
Step 4 of 4: branched-chain-amino-acid transaminase (EC 2.6.1.42). Genes: ilvE (FYJ91_08500, A0A5D9C8Y4)
  L-valine + 2-oxoglutarate = 3-methyl-2-oxobutanoate + L-glutamate [RHEA:24813]
  L-leucine + 2-oxoglutarate = 4-methyl-2-oxopentanoate + L-glutamate [RHEA:18321]
  L-isoleucine + 2-oxoglutarate = (S)-3-methyl-2-oxopentanoate + L-glutamate [RHEA:24801]
